Organism: Populus trichocarpa
Source: MapMan bin assignment (PLAZA 5.0)

Genes assigned to this bin (2):
- LOC7486384 (4-hydroxybenzoate polyprenyltransferase, mitochondrial)
- LOC7492082 (4-hydroxybenzoate polyprenyltransferase, mitochondrial)

MapMan bin: Coenzyme metabolism > prenylquinone biosynthesis > ubiquinone biosynthesis > 4-hydroxybenzoate:polyprenyl diphosphate transferase (COQ2)
Identifier: 7.8.3.1
Parent bin: Coenzyme metabolism > prenylquinone biosynthesis > ubiquinone biosynthesis
